Pathway: D-Amino acid metabolism - Gluconacetobacter diazotrophicus PA1 5 (Brazil)
KEGG pathway gdi00470
Organism: Gluconacetobacter diazotrophicus PA1 5 (Brazil) (Prokaryotes > Bacteria > Alphaproteobacteria > Gluconacetobacter)
The steps and any description are KEGG's general ones. This genome's genes are matched to them by orthology.
Class: Metabolism > Metabolism of other amino acids

## Reactions
  L-Alanine <=> D-Alanine (R00401, EC 5.1.1.1). Catalysed by alanine racemase: dadB (GDI0710), dadB (GDI2421).
  D-Alanine => D-Alanyl-D-alanine. ATP + 2 D-Alanine <=> ADP + Orthophosphate + D-Alanyl-D-alanine (R01150, EC 6.3.2.4). Catalysed by D-alanine-D-alanine ligase: murB (GDI3193).
  D-Glutamine => D-Glutamate. D-Glutamine + H2O <=> D-Glutamate + Ammonia (R01579, EC 3.5.1.2). Catalysed by phosphoribosylformylglycinamidine synthase subunit PurQ / glutaminase: purQ (GDI1959).
  D-Glutamate => UDP-N-acetylmuramoyl-L-alanyl-D-glutamate. ATP + UDP-N-acetylmuramoyl-L-alanine + D-Glutamate <=> ADP + Orthophosphate + UDP-N-acetylmuramoyl-L-alanyl-D-glutamate (R02783, EC 6.3.2.9). Catalysed by UDP-N-acetylmuramoylalanine--D-glutamate ligase: murD (GDI3189).
  L-Glutamate <=> D-Glutamate (R00260, EC 5.1.1.3). Catalysed by glutamate racemase: murI (GDI1827).
  D-Phenylalanine => Phenylpyruvate. D-Phenylalanine + H2O + Quinone <=> Phenylpyruvate + Ammonia + Hydroquinone (R01374, EC 1.4.5.1). Catalysed by D-amino-acid dehydrogenase: dadA (GDI0709), dadA (GDI2422).
  LL-2,6-Diaminoheptanedioate <=> meso-2,6-Diaminoheptanedioate (R02735, EC 5.1.1.7). Catalysed by diaminopimelate epimerase: dapF (GDI2306).
  meso-2,6-Diaminoheptanedioate => L-Lysine. meso-2,6-Diaminoheptanedioate <=> L-Lysine + CO2 (R00451, EC 4.1.1.20). Catalysed by diaminopimelate decarboxylase: lysA (GDI2973).
